CRISPR-Cas system in Magnetospira QH-2

Genome GCF_000968135.1 (Alphaproteobacteria); 7 of 46 orthologous groups present.

- Cas3, CRISPR-Cas type I system-associated endonuclease/helicase Cas3 (COG1203): MGMAQ_RS10285 (WP_046021479.1, 724 aa)
- Cas2, CRISPR/Cas system-associated endoribonuclease Cas2 (COG1343): MGMAQ_RS10315 (WP_046021485.1, 96 aa)
- Cas4, CRISPR/Cas system-associated exonuclease Cas4, RecB family (COG1468): MGMAQ_RS10305 (WP_046021483.1, 210 aa)
- Cas1, CRISPR-Cas system-associated integrase Cas1 (COG1518): MGMAQ_RS10310 (WP_046021484.1, 338 aa)
- Csa3, CRISPR-associated protein Csa3, CARF domain (COG3415): MGMAQ_RS20405 (WP_252508621.1, 316 aa)
- Cas7, CRISPR-Cas system type I effector complex subunit Cas7,  RAMP superfamily (COG3649): MGMAQ_RS10300 (WP_046021482.1, 285 aa)
- Cas8c, CRISPR-Cas system type I-C effector complex large subunit Cas8c (COG5941): MGMAQ_RS10295 (WP_046021481.1, 576 aa)
Not found in this genome: Csm5 (COG1332), Cmr4 (COG1336), Csm3 (COG1337), Cas10 (COG1353), Cmr1 (COG1367), Csm2 (COG1421), Csx1 (COG1517), Csm4 (COG1567), Cas6 (COG1583), Cmr6 (COG1604), Cas5 (COG1688), Cmr3 (COG1769), Cas7 (COG1857), Cas3 (COG2254), Cmr5 (COG3337), Cas9 (COG3513), Csm6 (COG4006), Cas4 (COG4343), Cas6a (COG5551), Cas10d (COG5930), Cas12a (COG5931), Cas3f (COG5932), Cas5f (COG5933), Cas6e (COG5934), Cas6f (COG5935), Cas7f (COG5936), Cas8a4 (COG5937), Cas8b1 (COG5938), Cas8b2 (COG5939), Cas8b3 (COG5940), Cas8e (COG5942), Cas8f (COG5943), Cas8g1 (COG5944), Csb1gr7 (COG5945), Csb5gr5 (COG5946), Csc1gr5 (COG5947), Csc2gr7 (COG5948), Cse2gr11 (COG5949), Csx10gr5 (COG5950)
